Organism: Vaccinium macrocarpon
Source: MapMan bin assignment (PLAZA 5.0)

Genes assigned to this bin (9):
vmacro01980 vmacro05382 vmacro08032 vmacro09119 vmacro17320 vmacro18438 vmacro19464 vmacro20082 vmacro22205

MapMan bin: Protein modification > phosphorylation > protein serine/threonine phosphatase superfamily > PPM/PP2C Mn/Mg-dependent phosphatase families > clade D phosphatase
Identifier: 18.4.25.2.4
Parent bin: Protein modification > phosphorylation > protein serine/threonine phosphatase superfamily > PPM/PP2C Mn/Mg-dependent phosphatase families
